IMP biosynthesis via salvage pathway in Helopsaltes ochotensis

Class: Purine metabolism. Proteins placed by automatic annotation (unreviewed entries).

Sub-pathway: IMP from hypoxanthine
Step 1 of 1: hypoxanthine phosphoribosyltransferase (EC 2.4.2.8). Genes: Prtfdc1 (LOCOCH_R14350, A0A7L1RR37)
  IMP + diphosphate = hypoxanthine + 5-phospho-alpha-D-ribose 1-diphosphate [RHEA:17973]
Step 1 of 1: hypoxanthine phosphoribosyltransferase (EC 2.4.2.8). Genes: Hprt1_0 (LOCOCH_R01869, A0A7L1RHU6)
  IMP + diphosphate = hypoxanthine + 5-phospho-alpha-D-ribose 1-diphosphate [RHEA:17973]
  GMP + diphosphate = guanine + 5-phospho-alpha-D-ribose 1-diphosphate [RHEA:25424]

Not placed at a step:
Other members. Genes: Ampd1 (LOCOCH_R04673, A0A7L1RVD6), Ampd3 (LOCOCH_R02704, A0A7L1S1M1)
